Signaling by Interleukins

Organism: Bos taurus
Source: Reactome R-BTA-449147; GO: cytokine-mediated signaling pathway (GO:0019221)

Inferred computationally, by protein orthology, from the curated human pathway; names of forms and residue numbers follow that pathway's proteins.

Evidence (PubMed): 12445398, 27577879, 19302047

Part of: Cytokine Signaling in Immune system
Contains the pathways:
- Other interleukin signaling
- Interleukin-4 and Interleukin-13 signaling
- Interleukin-6 family signaling
- Interleukin-10 signaling
- Interleukin-12 family signaling
- Interleukin-17 signaling
- Interleukin-2 family signaling
- Interleukin-1 family signaling
- Interleukin-20 family signaling
- Interleukin-3, Interleukin-5 and GM-CSF signaling
- Interleukin-7 signaling

Genes (sub-pathways included) (278): 6881, 6972, 7999, 9093, 9704, A0A3Q1LJT8, A0A3Q1LNF8, A0A3Q1LQZ1, A0A3Q1M5G1, A0A3Q1M783, A0A3Q1MB14, A0A3Q1MEF4, A0A3Q1MNG1, A0A3Q1MQM6, A0A3Q1MVU8, A0A3Q1N1U2, A0A3Q1N803, A0A3Q1NIT7, ADRM1, AGER, ALPK1, APP, ATF1, BRWD1, CANX, CASP1, CASP8, CBL, CHUK, CLCF1, CNTF, CNTFR, CREB1, CRK, CSF1, CSF1R, CSF2, CSF2RB, CSF3, CSF3R, CTF1, CUL1, DUSP3, DUSP4, DUSP6, DUSP7, EBI3, F1MNJ6, F1MTF9, F1N177, F1N2N4, FOS, FYN, G3MX81, G3MYN2, G3MZC4, G3N016, GAB2, GRB2, GSDMD, HCK, HMGB1, HSP90B1, IFNL3, IFNLR1, IKBIP, IKBKB, IKBKG, IL10RA, IL10RB, IL12A, IL12B, IL12RB1, IL12RB2, IL13, IL13RA1, IL13RA2, IL15, IL18, IL18R1, IL18RAP, IL19, IL1A, IL1B, IL1R1, IL1R2, IL1RAP, IL1RN, IL2, IL20, IL20RA, IL20RB, IL21, IL21R, IL22, IL22RA1, IL22RA2, IL23A, IL23R, IL26, IL27, IL27RA, IL2RA, IL2RG, IL3, IL33, IL33R, IL34, IL36G, IL36R, IL36RN, IL37, IL38, IL3RA, IL4, IL4R, IL5, IL5RA, IL6, IL6R, IL6ST, IL7, IL7R, IL9, INPPL1, IRAK1, IRAK2, IRAK4, IRS1, IRS2, JAK1, JAK2, JAK3, JUN, LCK, LIF, LIFR, LOC107131750, LOC112441453, LOC115945173, LOC509956, LOC529792, LRRC14, LYN, MAP2K4, MAP2K6, MAP3K3, MAP3K7, MAP3K8, MAPK1, MAPK11, MAPK14, MAPK3, MAPK7, MAPK8, MAPK9, MAPKAPK2, MAPKAPK3, MYD88, N4BP1, NFKB1, NFKB2, NFKBIA, NFKBIB, NKIRAS1, NKIRAS2, NLRC5, NLRX1, NOD2, OSM, P4HB, PELI1, PELI3, PIK3CA, PIK3CB, PIK3CD, PIK3R1, PIK3R2, PIK3R3, PPP2CA, PPP2CB, PPP2R1A, PPP2R1B, PPP2R5D, PRKACA, PRTN3, PSMA1, PSMA2, PSMA3, PSMA4, PSMA5, PSMA6, PSMA7, PSMB1, PSMB2, PSMB3, PSMB4, PSMB5, PSMB6, PSMB7, PSMC1, PSMC2, PSMC3, PSMC4, PSMC5, PSMC6, PSMD1, PSMD11, PSMD12, PSMD13, PSMD14, PSMD2, PSMD3, PSMD6, PSMD7, PSMD8, PTK2B, PTPN11, PTPN6, PTPRZ1, RAPGEF1, RELA, RIPK2, RPS27A, RPS6KA1, RPS6KA2, RPS6KA3, RPS6KA5, S100A12, S100B, SDC1, SHC1, SIGIRR, SKP1, SMAD3, SMARCA4, SNAP25, SOCS1, SOCS3, SOCS5, SOS1, SOS2, SQSTM1, STAT1, STAT2, STAT3, STAT4, STAT5A, STAT5B, STAT6, STX1A, STX3, STX4, STXBP2, SYK, TAB1, TAB2, TAB3, TBK1, TEC, TIFA, TNIP2, TOLLIP, TRAF2, TRAF6, TXLNA, TYK2, UBA52, UBB, UBC, UBE2N, UBE2V1, USP14, VAMP2, VAV1, VRK3, YES1, YWHAZ